Gut microbiome atlas model msp_0456: Arginine and proline metabolism
Organism: unclassified Gemmiger (metagenomic species pangenome msp_0456)
25 reactions.
The model file names no subsystems; reactions are grouped by the subsystem or pathway that their identifiers have in BiGG, VMH, KEGG or MetaCyc, so a group may be only a fragment of its pathway.

1. L-Arginine carboxy-lyase (rxn00405), EC 4.1.1.19
   L-Arginine + H+ -> CO2 + Agmatine  (cytosol)

2. Agmatine amidinohydrolase (rxn00858), EC 3.5.3.11
   H2O + Agmatine -> Urea + Putrescine  (cytosol)

3. Acetyl-CoA:alkane-alpha,omega-diamine N-acetyltransferase (rxn00855), EC 2.3.1.57
   Acetyl-CoA + Putrescine -> CoA + H+ + N-Acetylputrescine  (cytosol)

4. putrescine:2-oxoglutarate aminotransferase (rxn00856), EC 2.6.1.29, 2.6.1.82
   2-Oxoglutarate + Putrescine <-> L-Glutamate + 4-Aminobutanal  (cytosol)

5. ATP:L-glutamate 5-phosphotransferase (rxn00179), EC 2.7.2.11
   ATP + L-Glutamate + H+ <-> ADP + L-Glutamyl 5-phosphate  (cytosol)

6. L-Glutamate-5-semialdehyde:NADP+ 5-oxidoreductase (phosphorylationg) (rxn02373), EC 1.2.1.41
   NADP + Phosphate + L-Glutamate5-semialdehyde <-> NADPH + L-Glutamyl 5-phosphate  (cytosol)

7. Acetyl-CoA:L-glutamate N-acetyltransferase (rxn00192), EC 2.3.1.1
   Acetyl-CoA + L-Glutamate -> CoA + H+ + N-Acetyl-L-glutamate  (cytosol)

8. N2-Acetyl-L-ornithine:L-glutamate N-acetyltransferase (rxn01636), EC 2.3.1.35
   L-Glutamate + N-Acetylornithine <-> Ornithine + N-Acetyl-L-glutamate  (cytosol)

9. L-Ornithine carboxy-lyase (rxn00470), EC 4.1.1.17
   Ornithine + H+ -> CO2 + Putrescine  (cytosol)

10. L-Ornithine ammonia-lyase(cyclizing) (rxn00471), EC 4.3.1.12
   Ornithine -> NH3 + H+ + L-Proline  (cytosol)

11. L-Proline:NAD+ 5-oxidoreductase (rxn00929), EC 1.5.1.2
   NAD + L-Proline <-> NADH + H+ + 1-Pyrroline-5-carboxylate  (cytosol)

12. L-Proline:NADP+ 5-oxidoreductase (rxn00931), EC 1.5.1.2
   NADP + L-Proline <-> NADPH + H+ + 1-Pyrroline-5-carboxylate  (cytosol)

13. Carbamoyl-phosphate:L-ornithine carbamoyltransferase (rxn01019), EC 2.1.3.3
   Ornithine + Carbamoylphosphate -> Phosphate + 2 H+ + Citrulline  (cytosol)

14. ATP:N-acetyl-L-glutamate 5-phosphotransferase (rxn01917), EC 2.7.2.8
   ATP + H+ + N-Acetyl-L-glutamate <-> ADP + n-acetylglutamyl-phosphate  (cytosol)

15. N-Acetyl-L-glutamate-5-semialdehyde:NADP+ 5-oxidoreductase (rxn02465), EC 1.2.1.38
   NADP + Phosphate + 2-Acetamido-5-oxopentanoate <-> NADPH + n-acetylglutamyl-phosphate  (cytosol)

16. N2-Acetyl-L-ornithine:2-oxoglutarate aminotransferase (rxn01637), EC 2.6.1.11
   2-Oxoglutarate + N-Acetylornithine <-> L-Glutamate + 2-Acetamido-5-oxopentanoate  (cytosol)

17. 4-Aminobutyraldehyde:NAD+ oxidoreductase (rxn01459), EC 1.2.1.3
   H2O + NADP + 4-Aminobutanal -> NADPH + 2 H+ + GABA  (cytosol)

18. 4-aminobutanal:NAD+ 1-oxidoreductase (rxn01851), EC 1.2.1.19, 1.2.1.3
   H2O + NAD + 4-Aminobutanal -> NADH + 2 H+ + GABA  (cytosol)

19. D-Proline:oxygen oxidoreductase (deaminating) (rxn02071), EC 1.4.3.3
   O2 + D-Proline -> H2O2 + 1-Pyrroline-2-carboxylate  (cytosol)

20. N-Methylimidazolidine-2,4-dione amidohydrolase (ATP-hydrolysing) (rxn02281), EC 3.5.2.14
   2 H2O + ATP + N-Methylhydantoin -> ADP + Phosphate + 2 H+ + N-Carbamoylsarcosine  (cytosol)

21. trans-4-Hydroxy-L-proline:NAD+ 5-oxidoreductase (rxn02356), EC 1.5.1.2, 1.5.1.12
   NAD + trans-4-Hydroxy-L-proline <-> NADH + H+ + 3-Hydroxy-L-1-pyrroline-5-carboxylate  (cytosol)

22. trans-4-Hydroxy-L-proline:NADP+ 5-oxidoreductase (rxn02358), EC 1.5.1.2, 1.5.1.12
   NADP + trans-4-Hydroxy-L-proline <-> NADPH + H+ + 3-Hydroxy-L-1-pyrroline-5-carboxylate  (cytosol)

23. cis-4-Hydroxy-D-proline:oxygen oxidoreductase (deaminating) (rxn02946), EC 1.4.3.3
   O2 + cis-4-Hydroxy-D-proline -> H2O2 + 1-Pyrroline-4-hydroxy-2-carboxylate  (cytosol)

24. N4-Acetylaminobutanal:NAD+ oxidoreductase (rxn03423), EC 1.2.1.3
   H2O + NAD + N4-Acetylaminobutanal -> NADH + 2 H+ + 4-Acetamidobutanoate  (cytosol)

25. D-Aspartate:2-oxoglutarate aminotransferase (rxn03426), EC 2.6.1.21
   D-Aspartate + 4-Hydroxy-2-oxoglutarate <-> Oxaloacetate + 4-Hydroxy-L-glutamate  (cytosol)